Cell wall organisation > sporopollenin > exine wall formation > primexine deposition factor (NPU)
Avicennia marina, MapMan bin assignment (PLAZA 5.0)

Identifier: 21.8.3.3
Parent bin: Cell wall organisation > sporopollenin > exine wall formation

Genes assigned to this bin (1):
- MSTRG.18948
